# Phytohormone action > abscisic acid > perception and signalling > receptor activities > cytoplasm-localized receptor complex

Organism: Tarenaya hassleriana
Source: MapMan bin assignment (PLAZA 5.0)

Phytohormone action > abscisic acid > perception and signalling > receptor activities > cytoplasm-localized receptor complex > receptor component PYL/RCAR (19):
THA.LOC104812828, THA.LOC104804516, THA.LOC104811930, THA.LOC104806706, THA.LOC104809336, THA.LOC104823370, THA.LOC104811713, THA.LOC104825877, THA.LOC104803731, THA.LOC104824343, THA.LOC104813347, THA.LOC104826839, THA.LOC104827626, THA.LOC104806038, THA.LOC104800293, THA.LOC104816531, THA.LOC104823181, THA.LOC104827761, THA.LOC104810123

Phytohormone action > abscisic acid > perception and signalling > receptor activities > cytoplasm-localized receptor complex > regulatory phosphatase component (7):
- THA.LOC104803721
- THA.LOC104804444
- THA.LOC104811756
- THA.LOC104812232
- THA.LOC104813496
- THA.LOC104813952
- THA.LOC104817765

Identifier: 11.1.2.1.1
Parent bin: Phytohormone action > abscisic acid > perception and signalling > receptor activities
Child terms with annotated genes: Phytohormone action > abscisic acid > perception and signalling > receptor activities > cytoplasm-localized receptor complex > receptor component PYL/RCAR (19); Phytohormone action > abscisic acid > perception and signalling > receptor activities > cytoplasm-localized receptor complex > regulatory phosphatase component (7)
